One subsystem of EMBL GEMs Lacinutrix himadriensis E4 9a, a genome-scale metabolic model of Lacinutrix himadriensis E4 9a: 21 reactions and 24 genes.
The model file names no subsystems; reactions are grouped by the subsystem or pathway that their identifiers have in BiGG, VMH, KEGG or MetaCyc, so a group may be only a fragment of its pathway.

1. Alcohol dehydrogenase (ethanol, NADP), EC 1.1.1.1, 1.1.1.184, 1.1.1.2
   Ethanol + NADP+ <=> Acetaldehyde + H+ + NADPH  (cytosol)
   Genes: WP_055445055.1

2. Enolase, EC 4.2.1.11
   D-Glycerate 2-phosphate <=> H2O + Phosphoenolpyruvate  (cytosol)
   Genes: WP_055442858.1

3. Pyruvate kinase, EC 2.7.1.40
   ADP + H+ + Phosphoenolpyruvate => ATP + Pyruvate  (cytosol)
   Genes: WP_055444210.1 or WP_055444213.1

4. Glucose-1-phosphatase, EC 3.1.3.10
   D-Glucose 1-phosphate + H2O => D-Glucose + Phosphate  (periplasm)
   Genes: WP_055443145.1

5. PEPCK re, EC 4.1.1.32
   GTP + Oxaloacetate => CO2 + GDP + Phosphoenolpyruvate  (cytosol)
   Genes: WP_055442707.1

6. Phosphoglycerate mutase, EC 5.4.2.12
   D-Glycerate 2-phosphate <=> 3-Phospho-D-glycerate  (cytosol)
   Genes: WP_055443455.1 or WP_055445074.1 or WP_055445330.1

7. Phosphoglycerate kinase, EC 2.7.2.3
   3-Phospho-D-glycerate + ATP <=> 3-Phospho-D-glyceroyl phosphate + ADP  (cytosol)
   Genes: WP_055444125.1

8. Glyceraldehyde-3-phosphate dehydrogenase, EC 1.2.1.59
   Glyceraldehyde 3-phosphate + NAD+ + Phosphate <=> 3-Phospho-D-glyceroyl phosphate + H+ + NADH  (cytosol)
   Genes: WP_055442940.1 or WP_055443561.1 or WP_055444684.1

9. Glyceraldehyde-3-phosphate dehydrogenase (NAD(P)+) (phosphorylating), EC 1.2.1.59
   3-Phospho-D-glyceroyl phosphate + H+ + NADPH => Glyceraldehyde 3-phosphate + NADP+ + Phosphate  (cytosol)
   Genes: WP_055442940.1

10. Fructose-bisphosphate aldolase, EC 4.1.2.13
   D-Fructose 1,6-bisphosphate <=> Dihydroxyacetone phosphate + Glyceraldehyde 3-phosphate  (cytosol)
   Genes: WP_055445120.1

11. Triose-phosphate isomerase, EC 5.3.1.1
   Dihydroxyacetone phosphate <=> Glyceraldehyde 3-phosphate  (cytosol)
   Genes: WP_055444125.1 or WP_055445173.1

12. Fructose-bisphosphatase, EC 3.1.3.11
   D-Fructose 1,6-bisphosphate + H2O => D-Fructose 6-phosphate + Phosphate  (cytosol)
   Genes: WP_055443909.1

13. Phosphofructokinase, EC 2.7.1.11
   ATP + D-Fructose 6-phosphate => ADP + D-Fructose 1,6-bisphosphate + H+  (cytosol)
   Genes: WP_055444901.1 or WP_055445041.1

14. Glucose-6-phosphate isomerase, EC 5.3.1.9
   D-Glucose 6-phosphate <=> D-Fructose 6-phosphate  (cytosol)
   Genes: WP_083478202.1

15. Glucose-6-phosphate phosphatase, EC 3.1.3.9
   D-Glucose 6-phosphate + H2O => D-Glucose + Phosphate  (cytosol)
   Genes: WP_055445371.1

16. Hexokinase (D-glucose:ATP), EC 2.7.1.2
   ATP + D-Glucose => ADP + D-Glucose 6-phosphate + H+  (cytosol)

17. 1,4-alpha-glucan branching enzyme (glycogen -> bglycogen), EC 2.4.1.18
   Glycogen => Branching glycogen  (cytosol)
   Genes: WP_055443144.1

18. Glycogen debranching enzyme (bglycogen -> glycogen), EC 2.4.1.18
   Branching glycogen => Glycogen  (cytosol)

19. Glycogen phosphorylase
   Glycogen + Phosphate => D-Glucose 1-phosphate  (cytosol)
   Genes: WP_055443144.1

20. Glucose-1-phosphate adenylyltransferase, EC 2.7.7.27
   ATP + D-Glucose 1-phosphate + H+ => ADPglucose + Diphosphate  (cytosol)
   Genes: WP_055443145.1

21. Glycogen synthase (ADPGlc), EC 2.4.1.21
   ADPglucose => ADP + Glycogen + H+  (cytosol)
   Genes: WP_055443146.1 or WP_055444306.1 or WP_055444954.1

Genes: WP_055445055.1, WP_055442858.1, WP_055445120.1, WP_055443909.1, WP_055443145.1, WP_055445371.1, WP_055442940.1, WP_055443561.1, WP_055444684.1, WP_055443144.1, WP_055443146.1, WP_055444306.1, WP_055444954.1, WP_055442707.1, WP_055444901.1, WP_055445041.1, WP_083478202.1, WP_055444125.1, WP_055443455.1, WP_055445074.1, WP_055445330.1, WP_055444210.1, WP_055444213.1, WP_055445173.1

Subsystem: Glycolysis / Gluconeogenesis